Organism: Zea mays
Source: MapMan bin assignment (PLAZA 5.0)

Genes assigned to this bin (2):
- LOC103647899 (DEAD-box ATP-dependent RNA helicase 57)
- Zm00001eb329470

MapMan bin: Protein biosynthesis > ribosome biogenesis > rRNA biosynthesis > RNA helicase (ROK1)
Identifier: 17.1.1.6
Parent bin: Protein biosynthesis > ribosome biogenesis > rRNA biosynthesis
